L-homocysteine biosynthesis in Cryobacterium roopkundense

Class: Amino-acid biosynthesis. Proteins placed by automatic annotation (unreviewed entries).

Sub-pathway: L-homocysteine from S-adenosyl-L-homocysteine
Step 1 of 1: adenosylhomocysteinase (EC 3.13.2.1). Genes: ahcY (GY21_20780, A0A099J2I1)
  S-adenosyl-L-homocysteine + H2O = L-homocysteine + adenosine [RHEA:21708]
